Malonyl-CoA biosynthesis in Linderina pennispora

Class: Lipid metabolism. Proteins placed by automatic annotation (unreviewed entries).

Sub-pathway: malonyl-CoA from acetyl-CoA
Step 1 of 1: biotin carboxylase (EC 6.3.4.14); acetyl-CoA carboxylase (EC 6.4.1.2). Genes: DL89DRAFT_323652 (A0A1Y1W5I4)
  N(6)-biotinyl-L-lysyl-[protein] + hydrogencarbonate + ATP = N(6)-carboxybiotinyl-L-lysyl-[protein] + ADP + phosphate + H(+) [RHEA:13501]
  hydrogencarbonate + acetyl-CoA + ATP = malonyl-CoA + ADP + phosphate + H(+) [RHEA:11308]
